Methylglyoxal degradation in Pseudidiomarina salinarum

Class: Secondary metabolite metabolism. Proteins placed by automatic annotation (unreviewed entries).

Sub-pathway: (R)-lactate from methylglyoxal
Step 1 of 2: lactoylglutathione lyase (EC 4.4.1.5). Genes: IDSA_02735 (A0A094J0N2)
  (R)-S-lactoylglutathione = methylglyoxal + glutathione [RHEA:19069]
